One subsystem of KBase model GCF_000953535.1, a genome-scale metabolic model of Fermentimonas caenicola: 13 reactions and 19 genes.
The model file names no subsystems; reactions are grouped by the subsystem or pathway that their identifiers have in BiGG, VMH, KEGG or MetaCyc, so a group may be only a fragment of its pathway.

- H2O + O2 + L-Aspartate -> NH3 + H2O2 + Oxaloacetate in the cytosol. L-Aspartic acid:oxygen oxidoreductase (deaminating) (EC 1.4.3.16, 1.4.3.2), encoded by ING2E5B_RS11940.
- 2-Oxoglutarate + L-Aspartate <-> L-Glutamate + Oxaloacetate in the cytosol. L-Aspartate:2-oxoglutarate aminotransferase (EC 2.6.1.1), encoded by ING2E5B_RS10080 and ING2E5B_RS05700 and ING2E5B_RS08150 and ING2E5B_RS09775.
- 2 H2O + NAD + 1-Pyrroline-5-carboxylate <-> NADH + L-Glutamate + H+ in the cytosol. (S)-1-pyrroline-5-carboxylate:NAD+ oxidoreductase (EC 1.5.1.12), encoded by ING2E5B_RS07635.
- ATP + NH3 + L-Glutamate -> ADP + Phosphate + L-Glutamine + H+ in the cytosol. L-Glutamate:ammonia ligase (ADP-forming) (EC 6.3.1.2), encoded by ING2E5B_RS09180 and ING2E5B_RS09200.
- H2O + ATP + L-Aspartate + L-Glutamine -> PPi + AMP + L-Glutamate + 2 H+ + L-Asparagine in the cytosol. L-aspartate:L-glutamine amido-ligase (AMP-forming) (EC 6.3.5.4), encoded by ING2E5B_RS09195.
- H2O + NADP + L-Glutamate <-> NADPH + NH3 + 2-Oxoglutarate + H+ in the cytosol. L-Glutamate:NADP+ oxidoreductase (deaminating) (EC 1.4.1.3, 1.4.1.4), encoded by ING2E5B_RS01620 and ING2E5B_RS11095.
- NADP + 2 L-Glutamate <-> NADPH + 2-Oxoglutarate + L-Glutamine + H+ in the cytosol. L-Glutamate:NADP+ oxidoreductase (transaminating) (EC 1.4.1.13), encoded by ING2E5B_RS09185 and ING2E5B_RS09190 and ING2E5B_RS05285.
- H2O + L-Glutamine -> NH3 + L-Glutamate in the cytosol. L-Glutamine amidohydrolase (EC 3.5.1.2, 3.5.1.38, 6.3.5.4), encoded by ING2E5B_RS11690.
- L-Glutamine + D-fructose-6-phosphate -> L-Glutamate + D-Glucosamine phosphate in the cytosol. L-glutamine:D-fructose-6-phosphate isomerase (deaminating) (EC 2.6.1.16), no gene assigned.
- ATP + NH3 + L-Aspartate -> PPi + AMP + 2 H+ + L-Asparagine in the cytosol. L-Aspartate:ammonia ligase (AMP-forming) (EC 6.3.1.1, 6.3.5.4), encoded by ING2E5B_RS05040.
- H2O + NAD + L-Alanine <-> NADH + NH3 + Pyruvate + H+ in the cytosol. L-Alanine:NAD+ oxidoreductase (deaminating) (EC 1.4.1.1), encoded by ING2E5B_RS01790.
- ATP + L-Aspartate + Citrulline <-> PPi + AMP + 2 H+ + L-Argininosuccinate in the cytosol. L-Citrulline:L-aspartate ligase (AMP-forming) (EC 6.3.4.5), encoded by ING2E5B_RS00765.
- L-Argininosuccinate <-> L-Arginine + Fumarate in the cytosol. 2-(Nomega-L-arginino)succinate arginine-lyase (fumarate-forming) (EC 4.3.2.1), encoded by ING2E5B_RS00735.

Subsystem: Alanine, aspartate and glutamate metabolism